A KEGG organism pathway
Organism: Salegentibacter sp. T436 (Prokaryotes > Bacteria > Bacteroidota > Salegentibacter)
Genes are placed on KEGG's reference pathway by orthology. The organism may not use every step.
Only part of this genome's gene assignments is listed here.

Reactions:
  gamma-L-Glutamyl-L-cysteine => Glutathione. ATP + gamma-L-Glutamyl-L-cysteine + Glycine <=> ADP + Orthophosphate + Glutathione (R00497, EC 6.3.2.3). Catalysed by glutathione synthase: AO058_12010.
  5-Oxoproline => L-Glutamate. ATP + 5-Oxoproline + 2 H2O <=> ADP + Orthophosphate + L-Glutamate (R00251, EC 3.5.2.9). Catalysed by 5-oxoprolinase (ATP-hydrolysing) subunit A: AO058_10200.
  NADPH + Glutathione disulfide => NADP+ + Glutathione. 2 Glutathione + NADP+ <=> Glutathione disulfide + NADPH + H+ (R00115, EC 1.8.1.7). Catalysed by glutathione reductase (NADPH): AO058_02995, AO058_06435, AO058_13475.
  Glutathione => Cys-Gly + L-Glutamate. Glutathione + H2O <=> Cys-Gly + L-Glutamate (R00494, EC 3.4.19.13). Catalysed by gamma-glutamyltranspeptidase / glutathione hydrolase: AO058_10980.
  Cys-Gly => Glycine + L-Cysteine. Cys-Gly + H2O <=> L-Cysteine + Glycine (R00899, EC 3.4.11.2). Catalysed by aminopeptidase N: AO058_08385.
  Glutathione + L-Amino acid => (5-L-Glutamyl)-L-amino acid + Cys-Gly. Glutathione + L-Amino acid <=> Cys-Gly + (5-L-Glutamyl)-L-amino acid (R01262, EC 2.3.2.2). Catalysed by gamma-glutamyltranspeptidase / glutathione hydrolase: AO058_10980.
  R-S-Glutathione => R-S-Cysteinylglycine + L-Glutamate. R-S-Glutathione + H2O <=> R-S-Cysteinylglycine + L-Glutamate (R03916, EC 2.3.2.2). Catalysed by gamma-glutamyltranspeptidase / glutathione hydrolase: AO058_10980.
  R-S-Cysteinylglycine => S-Substituted L-cysteine + Glycine. R-S-Cysteinylglycine + H2O <=> S-Substituted L-cysteine + Glycine (R04951, EC 3.4.11.2). Catalysed by aminopeptidase N: AO058_08385.
  NADP+ => NADPH. Isocitrate + NADP+ <=> 2-Oxoglutarate + CO2 + NADPH + H+ (R00267, EC 1.1.1.42). Catalysed by isocitrate dehydrogenase: AO058_16610.
  NADP+ => NADPH. 6-Phospho-D-gluconate + NADP+ <=> D-Ribulose 5-phosphate + CO2 + NADPH + H+ (R01528, EC 1.1.1.44). Catalysed by 6-phosphogluconate dehydrogenase: AO058_12880.

Name of this pathway: Glutathione metabolism - Salegentibacter sp. T436
KEGG pathway salt00480
Class: Metabolism > Metabolism of other amino acids
